[NiFe] hydrogenase maturation in Streptomyces nodosus

Class: Protein modification. Proteins placed by automatic annotation (unreviewed entries).

Member. Genes: SNOD_04325 (A0A0B5D808)
  C-terminal L-cysteinyl-[HypE protein] + carbamoyl phosphate + ATP + H2O = C-terminal S-carboxamide-L-cysteinyl-[HypE protein] + AMP + phosphate + diphosphate + H(+) [RHEA:55636]
